MapMan bin: Solute transport > carrier-mediated transport > CPA superfamily
Species: Citrus clementina
Database: MapMan bin assignment (PLAZA 5.0)
Identifier: 24.2.8
Parent bin: Solute transport > carrier-mediated transport
Child terms with annotated genes: Solute transport > carrier-mediated transport > CPA superfamily > CPA-1 family (7); Solute transport > carrier-mediated transport > CPA superfamily > CPA-2 family (34)

Solute transport > carrier-mediated transport > CPA superfamily > CPA-1 family (7):
- Ciclev10003335m.g
- Ciclev10018215m.g
- Ciclev10018329m.g
- LOC18032405 (sodium/hydrogen exchanger 2)
- LOC18040436 (sodium/hydrogen exchanger 2)
- LOC18048169 (sodium/hydrogen exchanger 2)
- LOC18054959 (sodium/hydrogen exchanger 4)

Solute transport > carrier-mediated transport > CPA superfamily > CPA-2 family (34):
LOC18033072 LOC18033633 LOC18035445 LOC18036040 LOC18036041 LOC18037924 LOC18038773 LOC18038816 LOC18038817 LOC18040015 LOC18040736 LOC18040836 LOC18041569 LOC18042016 LOC18042138 LOC18043333 LOC18043334 LOC18043335 LOC18043336 LOC18043522 LOC18043524 LOC18043991 LOC18044511 LOC18045482 LOC18046380
LOC18046381 LOC18047030 LOC18048755 LOC18050385 LOC18053279 LOC18053854 LOC18055353 LOC18055471 LOC18055531
